Nucleotide excision repair - Saccharopolyspora sp. ASAGF58
KEGG pathway sacg03420
Organism: Saccharopolyspora sp. ASAGF58 (Prokaryotes > Bacteria > Actinomycetota > Saccharopolyspora)
Genes are placed on KEGG's reference pathway by orthology. The organism may not use every step.
Class: Genetic Information Processing > Replication and repair

Nucleotide excision repair (NER) is a mechanism to recognize and repair bulky DNA damage caused by compounds, environmental carcinogens, and exposure to UV-light. In humans hereditary defects in the NER pathway are linked to at least three diseases: xeroderma pigmentosum (XP), Cockayne syndrome (CS), and trichothiodystrophy (TTD). The repair of damaged DNA involves at least 30 polypeptides within two different sub-pathways of NER known as transcription-coupled repair (TCR-NER) and global genome repair (GGR-NER). TCR refers to the expedited repair of lesions located in the actively transcribed strand of genes by RNA polymerase II (RNAP II). In GGR-NER the first step of damage recognition involves XPC-hHR23B complex together with XPE complex (in prokaryotes, uvrAB complex). The following steps of GGR-NER and TCR-NER are similar.

Genes:
* mfd (FDZ84_15730): transcription-repair coupling factor [K03723; EC 5.6.2.4]
* uvrA (FDZ84_22950): excinuclease ABC subunit UvrA [K03701]
* uvrA (FDZ84_37030): excinuclease ABC subunit UvrA [K03701]
* uvrB (FDZ84_22480): excinuclease ABC subunit UvrB [K03702]
* uvrC (FDZ84_02420): excinuclease ABC subunit UvrC [K03703]
* FDZ84_08255: ATP-dependent DNA helicase PcrA [K03657; EC 5.6.2.4]
* FDZ84_17085: ATP-dependent helicase [K03657; EC 5.6.2.4]
* FDZ84_17160: ATP-dependent DNA helicase UvrD2 [K03657; EC 5.6.2.4]
* polA (FDZ84_22430): DNA polymerase I [K02335; EC 2.7.7.7]
* ligA (FDZ84_05860): NAD-dependent DNA ligase LigA [K01972; EC 6.5.1.2]
* FDZ84_14475: DEAD/DEAH box helicase [K10843; EC 5.6.2.4]
